Zwilch
Organism: Rattus norvegicus (translated from human by orthology)
Evidence: text mining, prediction, high-throughput screens or automatic expansion of pathway diagrams; not curated as such by hand
Identifier: D3ZG58

Text-mined or predicted regulation:
1. E2f4 regulates transcription of Zwilch [HTRIdb, PAZAR, DoRothEA confidence D; PMID 17531812]
2. Transcription factors without a cited paper, each regulates transcription of Zwilch: Runx1 [PAZAR, DoRothEA confidence D]; Taf1 [ENCODE-proximal]